A KEGG organism pathway
Organism: Aulosira laxa (Prokaryotes > Bacteria > Cyanobacteriota > Aulosira)
Derived from the reference map by orthology, which does not show that the pathway is active here.

Reaction sequence 1:
Step 1: UMP <=> UDP. ATP + UMP <=> ADP + UDP (R00158, EC 2.7.4.22). Catalysed by uridylate kinase: pyrH (NIES50_23590).
Step 2: UDP <=> UTP. ATP + UDP <=> ADP + UTP (R00156, EC 2.7.4.6). Catalysed by nucleoside-diphosphate kinase: NIES50_13150.
Step 3: UTP => CTP. ATP + UTP + Ammonia <=> ADP + Orthophosphate + CTP (R00571, EC 6.3.4.2). Catalysed by CTP synthase: NIES50_08480. Alternatively: ATP + UTP + L-Glutamine + H2O <=> ADP + Orthophosphate + CTP + L-Glutamate (R00573, EC 6.3.4.2). Catalysed by CTP synthase: NIES50_08480.
Step 4: CTP <=> CDP. ATP + CDP <=> ADP + CTP (R00570, EC 2.7.4.6). Catalysed by nucleoside-diphosphate kinase: NIES50_13150.

Reaction sequence 2:
Step 1: L-Glutamine => Carbamoyl phosphate. 2 ATP + L-Glutamine + HCO3- + H2O <=> 2 ADP + Orthophosphate + L-Glutamate + Carbamoyl phosphate (R00575, EC 6.3.5.5). Catalysed by carbamoyl-phosphate synthase large subunit: carB (NIES50_30020); carbamoyl-phosphate synthase small subunit: NIES50_64870.
Step 2: Carbamoyl phosphate => N-Carbamoyl-L-aspartate. Carbamoyl phosphate + L-Aspartate <=> Orthophosphate + N-Carbamoyl-L-aspartate (R01397, EC 2.1.3.2). Catalysed by aspartate carbamoyltransferase catalytic subunit: pyrB (NIES50_35670).
Step 3: N-Carbamoyl-L-aspartate <=> (S)-Dihydroorotate. (S)-Dihydroorotate + H2O <=> N-Carbamoyl-L-aspartate (R01993, EC 3.5.2.3). Catalysed by dihydroorotase: NIES50_13940, NIES50_18810.
Step 4: (S)-Dihydroorotate <=> Orotate. (S)-Dihydroorotate + Quinone <=> Orotate + Hydroquinone (R01868, EC 1.3.5.2). Catalysed by dihydroorotate dehydrogenase: NIES50_39250.
Step 5: Orotate + 5-Phospho-alpha-D-ribose 1-diphosphate <=> Orotidine 5'-phosphate. Orotidine 5'-phosphate + Diphosphate <=> Orotate + 5-Phospho-alpha-D-ribose 1-diphosphate (R01870, EC 2.4.2.10). Catalysed by orotate phosphoribosyltransferase: NIES50_08270; uridine monophosphate synthetase: NIES50_12310.
Step 6: Orotidine 5'-phosphate => UMP. Orotidine 5'-phosphate <=> UMP + CO2 (R00965, EC 4.1.1.23). Catalysed by orotidine-5'-phosphate decarboxylase: NIES50_63730; uridine monophosphate synthetase: NIES50_12310.

Further reactions:
- dUDP <=> dUTP. ATP + dUDP <=> ADP + dUTP (R02331, EC 2.7.4.6). Catalysed by nucleoside-diphosphate kinase: NIES50_13150.
- dTMP => dTDP. ATP + dTMP <=> ADP + dTDP (R02094, EC 2.7.4.9). Catalysed by dTMP kinase: NIES50_51090.
- dTDP <=> dTTP. ATP + dTDP <=> ADP + dTTP (R02093, EC 2.7.4.6). Catalysed by nucleoside-diphosphate kinase: NIES50_13150.
- 3-Oxopropanoate => 3-Hydroxypropanoate. 3-Hydroxypropanoate + NADP+ <=> 3-Oxopropanoate + NADPH + H+ (R09289, EC 1.1.1.-). Catalysed by 3-hydroxy acid dehydrogenase / malonic semialdehyde reductase: NIES50_64580.
- Uracil => UMP. UMP + Diphosphate <=> Uracil + 5-Phospho-alpha-D-ribose 1-diphosphate (R00966, EC 2.4.2.9). Catalysed by uracil phosphoribosyltransferase: NIES50_41210, NIES50_60760; pyrimidine operon attenuation protein / uracil phosphoribosyltransferase: NIES50_61000.
- UMP => Uridine. UMP + H2O <=> Uridine + Orthophosphate (R00963, EC 3.1.3.5). Catalysed by 5'/3'-nucleotidase: NIES50_32260, NIES50_39100.
- Uridine <=> Uracil. Uridine + Orthophosphate <=> Uracil + alpha-D-Ribose 1-phosphate (R01876, EC 2.4.2.3). Catalysed by uridine phosphorylase: NIES50_57130.
- dUMP => dUDP. ATP + dUMP <=> ADP + dUDP (R02098, EC 2.7.4.9). Catalysed by dTMP kinase: NIES50_51090.
- dUMP => Deoxyuridine. dUMP + H2O <=> Deoxyuridine + Orthophosphate (R02102, EC 3.1.3.5). Catalysed by 5'/3'-nucleotidase: NIES50_32260, NIES50_39100.
- Deoxyuridine <=> Uracil. Deoxyuridine + Orthophosphate <=> Uracil + 2-Deoxy-D-ribose 1-phosphate (R02484, EC 2.4.2.3). Catalysed by uridine phosphorylase: NIES50_57130.
- dTMP => Thymidine. dTMP + H2O <=> Thymidine + Orthophosphate (R01569, EC 3.1.3.5). Catalysed by 5'/3'-nucleotidase: NIES50_32260, NIES50_39100.
- dTTP => dTMP. dTTP + H2O <=> dTMP + Diphosphate (R11323, EC 3.6.1.-). Catalysed by nucleoside triphosphate pyrophosphatase: NIES50_65550.
- UTP => UMP. UTP + H2O <=> UMP + Diphosphate (R00662, EC 3.6.1.-). Catalysed by nucleoside triphosphate pyrophosphatase: NIES50_65550.
- CTP => CMP. CTP + H2O <=> CMP + Diphosphate (R00515, EC 3.6.1.-). Catalysed by nucleoside triphosphate pyrophosphatase: NIES50_65550.
- Cytosine => Uracil. Cytosine + H2O <=> Uracil + Ammonia (R00974, EC 3.5.4.1). Catalysed by cytosine/creatinine deaminase: NIES50_56060.
- CMP => Cytidine. CMP + H2O <=> Cytidine + Orthophosphate (R00511, EC 3.1.3.5). Catalysed by 5'/3'-nucleotidase: NIES50_32260, NIES50_39100.
- CMP <=> CDP. ATP + CMP <=> ADP + CDP (R00512, EC 2.7.4.25). Catalysed by pantoate ligase / CMP/dCMP kinase: NIES50_51270.
- dCDP <=> dCTP. ATP + dCDP <=> ADP + dCTP (R02326, EC 2.7.4.6). Catalysed by nucleoside-diphosphate kinase: NIES50_13150.
- dCMP => Deoxycytidine. dCMP + H2O <=> Deoxycytidine + Orthophosphate (R01664, EC 3.1.3.5). Catalysed by 5'/3'-nucleotidase: NIES50_32260, NIES50_39100.
- dCMP <=> dCDP. ATP + dCMP <=> ADP + dCDP (R01665, EC 2.7.4.25). Catalysed by pantoate ligase / CMP/dCMP kinase: NIES50_51270.
- 2'-Deoxy-5-hydroxymethylcytidine-5'-diphosphate => 2'-Deoxy-5-hydroxymethylcytidine-5'-triphosphate. 2'-Deoxy-5-hydroxymethylcytidine-5'-diphosphate + ATP <=> 2'-Deoxy-5-hydroxymethylcytidine-5'-triphosphate + ADP (R00139, EC 2.7.4.6). Catalysed by nucleoside-diphosphate kinase: NIES50_13150.
- dCTP => dUTP. dCTP + H2O <=> dUTP + Ammonia (R02325, EC 3.5.4.13). Catalysed by dCTP deaminase: NIES50_07710.
- 5-Methylcytosine => Thymine. 5-Methylcytosine + H2O <=> Thymine + Ammonia (R01411, EC 3.5.4.1). Catalysed by cytosine/creatinine deaminase: NIES50_56060.
- 3'-UMP => Uridine. 3'-UMP + H2O <=> Uridine + Orthophosphate (R01877, EC 3.1.3.6). Catalysed by 5'/3'-nucleotidase: NIES50_32260, NIES50_39100.
- 3'-CMP => Cytidine. 3'-CMP + H2O <=> Cytidine + Orthophosphate (R02370, EC 3.1.3.6). Catalysed by 5'/3'-nucleotidase: NIES50_32260, NIES50_39100.

The pathway described above: Pyrimidine metabolism - Aulosira laxa
KEGG pathway alax00240
Class: Metabolism > Nucleotide metabolism

Modules complete in this genome:
- Pyrimidine ribonucleotide biosynthesis, UMP => UDP/UTP,CDP/CTP (M00052)
